Lipoprotein biosynthesis (diacylglyceryl transfer) in Nocardioides marinus

Class: Protein modification. Proteins placed by automatic annotation (unreviewed entries).

Member: phosphatidylglycerol--prolipoprotein diacylglyceryl transferase (EC 2.5.1.145). Genes: lgt (BKA05_002055, A0A7Z0C276)
  L-cysteinyl-[prolipoprotein] + a 1,2-diacyl-sn-glycero-3-phospho-(1'-sn-glycerol) = an S-1,2-diacyl-sn-glyceryl-L-cysteinyl-[prolipoprotein] + sn-glycerol 1-phosphate + H(+) [RHEA:56712]
